Murein Biosynthesis in Aquimarina longa SW024
Subsystem of EMBL GEMs Aquimarina longa SW024, a genome-scale metabolic model of Aquimarina longa SW024. It holds 9 reactions and 5 genes.
The model file names no subsystems; reactions are grouped by the subsystem or pathway that their identifiers have in BiGG, VMH, KEGG or MetaCyc, so a group may be only a fragment of its pathway.

- H2O + Two linked disacharide pentapeptide and tripeptide murein units (uncrosslinked, middle of chain) -> D-Alanine + Two linked disacharide tetrapeptide and tripeptide murein units (uncrosslinked, middle of chain) in the periplasm. Murein D,D-carboxypeptidase (murein5p3p) (periplasm) (EC 3.4.16.4), no gene assigned.
- 2 Undecaprenyl-diphospho-N-acetylmuramoyl-(N-acetylglucosamine)-L-ala-D-glu-meso-2,6-diaminopimeloyl-D-ala-D-ala [cytosol] -> 2 H+ [cytosol] + 2 Undecaprenyl diphosphate [cytosol] + Two linked disacharide pentapeptide murein units (uncrosslinked, middle of chain) [periplasm]. Murein polymerizing transglycosylase, encoded by WP_062057254.1 or WP_082422491.1 or WP_082422513.1.
- Two linked disacharide pentapeptide murein units (uncrosslinked, middle of chain) -> D-Alanine + Two disacharide linked murein units, pentapeptide crosslinked tetrapeptide (A2pm->D-ala) (middle of chain) in the periplasm. Murein crosslinking transpeptidase 1A:(A2pm->D-ala) (periplasm), encoded by WP_062056698.1 or WP_062057254.1.
- H2O + Two disacharide linked murein units, pentapeptide crosslinked tetrapeptide (A2pm->D-ala) (middle of chain) -> D-Alanine + Two disacharide linked murein units, tetrapeptide corsslinked tetrapeptide (A2pm->D-ala) (middle of chain) in the periplasm. Murein D,D-carboxypeptidase (murein5px4p) (periplasm) (EC 3.4.16.4), no gene assigned.
- Two linked disacharide pentapeptide murein units (uncrosslinked, middle of chain) -> D-Alanyl-D-alanine + Two disacharide linked murein units, pentapeptide corsslinked tripeptide (A2pm->A2pm) (middle of chain) in the periplasm. Murein crosslinking transpeptidase 1B:(A2pm->A2pm) (periplasm), encoded by WP_062056698.1 or WP_062057254.1.
- H2O + Two disacharide linked murein units, pentapeptide corsslinked tripeptide (A2pm->A2pm) (middle of chain) -> D-Alanyl-D-alanine + Two disacharide linked murein units, tripeptide crosslinked tripeptide (A2pm->A2pm) (middle of chain) in the periplasm. Murein L,D-carboxypeptidase (murein5px3p) (periplasm) (EC 3.4.17.13), no gene assigned.
- Undecaprenyl-diphospho-N-acetylmuramoyl-(N-acetylglucosamine)-L-ala-D-glu-meso-2,6-diaminopimeloyl-D-ala-D-ala [cytosol] + Two linked disacharide pentapeptide murein units (uncrosslinked, middle of chain) [periplasm] -> H+ [cytosol] + Undecaprenyl diphosphate [cytosol] + Three linked disacharide pentapeptide murein units (uncrosslinked, middle of chain) [periplasm]. Murein polymerizing transglycosylase 2 (three linked units), encoded by WP_062057254.1 or WP_082422411.1 or WP_082422513.1.
- Three linked disacharide pentapeptide murein units (uncrosslinked, middle of chain) -> 2 D-Alanine + Three disacharide linked murein units (pentapeptide crosslinked tetrapeptide (A2pm->D-ala) tetrapeptide corsslinked tetrapeptide (A2pm->D-ala)) (middle of chain) in the periplasm. Murein crosslinking transpeptidase 1A:(A2pm->D-ala) (periplasm), encoded by WP_062056698.1 or WP_062057254.1.
- H2O + Three disacharide linked murein units (pentapeptide crosslinked tetrapeptide (A2pm->D-ala) tetrapeptide corsslinked tetrapeptide (A2pm->D-ala)) (middle of chain) -> D-Alanine + Three disacharide linked murein units (tetrapeptide crosslinked tetrapeptide (A2pm->D-ala) & tetrapeptide corsslinked tetrapeptide (A2pm->D-ala)) (middle of chain) in the periplasm. Murein D,D-carboxypeptidase (murein5px4px4p) (periplasm) (EC 3.4.16.4), no gene assigned.